One subsystem of EMBL GEMs Chitinophaga rupis DSM 21039, a genome-scale metabolic model of Chitinophaga rupis DSM 21039: 4 reactions and 5 genes.
The model file names no subsystems; reactions are grouped by the subsystem or pathway that their identifiers have in BiGG, VMH, KEGG or MetaCyc, so a group may be only a fragment of its pathway.

- H2O + Cellobiose → 2 D-Glucose in the cytosol. Beta-glucosidase (EC 3.2.1.74), encoded by WP_089910454.1.
- H2O + Maltose → 2 D-Glucose in the cytosol. Alpha glucosidase (EC 3.2.1.20), encoded by WP_089906910.1 or WP_089912747.1.
- Maltose + Phosphate → D-Glucose + Beta D Glucose 1 phosphate in the cytosol. Maltose phosphorylase (EC 2.4.1.8), encoded by WP_089915597.1.
- H2O + Trehalose → 2 D-Glucose in the extracellular space. Alpha,alpha-trehalase (EC 3.2.1.28), encoded by WP_089914416.1.

Subsystem: Starch and sucrose metabolism